L-serine biosynthesis in Leptospira ognonensis

Class: Amino-acid biosynthesis. Proteins placed by automatic annotation (unreviewed entries).

Sub-pathway: L-serine from 3-phospho-D-glycerate
Step 1 of 3: phosphoglycerate dehydrogenase (EC 1.1.1.95); 2-oxoglutarate reductase (EC 1.1.1.399). Genes: EHQ58_13450 (A0A4R9K056)
  (2R)-3-phosphoglycerate + NAD(+) = 3-phosphooxypyruvate + NADH + H(+) [RHEA:12641]
  (R)-2-hydroxyglutarate + NAD(+) = 2-oxoglutarate + NADH + H(+) [RHEA:49612]
Step 2 of 3: phosphoserine transaminase (EC 2.6.1.52). Genes: serC (EHQ58_11685, A0A4R9K1J0)
  O-phospho-L-serine + 2-oxoglutarate = 3-phosphooxypyruvate + L-glutamate [RHEA:14329]
  4-(phosphooxy)-L-threonine + 2-oxoglutarate = (R)-3-hydroxy-2-oxo-4-phosphooxybutanoate + L-glutamate [RHEA:16573]
Step 3 of 3: phosphoserine phosphatase (EC 3.1.3.3). Genes: serB (EHQ58_15000, A0A4R9JXG8)
  O-phospho-D-serine + H2O = D-serine + phosphate [RHEA:24873]
  O-phospho-L-serine + H2O = L-serine + phosphate [RHEA:21208]
